Organism: Naegleria fowleri. Proteins placed by automatic annotation (unreviewed entries).

Sub-pathway: S-methyl-5-thio-alpha-D-ribose 1-phosphate from S-methyl-5'-thioadenosine (phosphorylase route)
Step 1 of 1: S-methyl-5'-thioadenosine phosphorylase (EC 2.4.2.28). Genes: FDP41_009512 (A0A6A5BDQ3)
  S-methyl-5'-thioadenosine + phosphate = 5-(methylsulfanyl)-alpha-D-ribose 1-phosphate + adenine [RHEA:11852]

Sub-pathway: L-methionine from S-methyl-5-thio-alpha-D-ribose 1-phosphate
Step 1 of 6: S-methyl-5-thioribose-1-phosphate isomerase (EC 5.3.1.23). Genes: FDP41_000066 (A0A6A5C6V1)
  5-(methylsulfanyl)-alpha-D-ribose 1-phosphate = 5-(methylsulfanyl)-D-ribulose 1-phosphate [RHEA:19989]
Step 2 of 6: methylthioribulose 1-phosphate dehydratase (EC 4.2.1.109). Genes: FDP41_011451 (A0A6A5C616)
  5-(methylsulfanyl)-D-ribulose 1-phosphate = 5-methylsulfanyl-2,3-dioxopentyl phosphate + H2O [RHEA:15549]
Step 3 of 6: acireductone synthase (EC 3.1.3.77). Genes: FDP41_005933 (A0A6A5BMG0)
  5-methylsulfanyl-2,3-dioxopentyl phosphate + H2O = 1,2-dihydroxy-5-(methylsulfanyl)pent-1-en-3-one + phosphate [RHEA:21700]
Step 5 of 6: acireductone dioxygenase (Ni(2+)-requiring) (EC 1.13.11.53); acireductone dioxygenase (Fe(2+)-requiring) (EC 1.13.11.54). Genes: FDP41_005993 (A0A6A5BLL3)
  1,2-dihydroxy-5-(methylsulfanyl)pent-1-en-3-one + O2 = 3-(methylsulfanyl)propanoate + CO + formate + 2 H(+) [RHEA:14161]
  1,2-dihydroxy-5-(methylsulfanyl)pent-1-en-3-one + O2 = 4-methylsulfanyl-2-oxobutanoate + formate + 2 H(+) [RHEA:24504]

Pathway: L-methionine biosynthesis via salvage pathway (amino-acid biosynthesis) in Naegleria fowleri.
